Teichoic acid biosynthesis - Rodentibacter abscessus
KEGG pathway rabs00552
Organism: Rodentibacter abscessus (Prokaryotes > Bacteria > other Gammaproteobacteria > Rodentibacter)
Genes are placed on KEGG's reference pathway by orthology. The organism may not use every step.
Only part of this genome's gene assignments is listed here.
Class: Metabolism > Glycan biosynthesis and metabolism

[Reactions]
  UDP-N-acetyl-D-glucosamine + di-trans,poly-cis-Undecaprenyl phosphate => N-Acetyl-alpha-D-glucosaminyl-diphospho-ditrans,octacis-undecaprenol. UDP-N-acetyl-D-glucosamine + di-trans,poly-cis-Undecaprenyl phosphate <=> N-Acetyl-alpha-D-glucosaminyl-diphospho-ditrans,octacis-undecaprenol + UMP (R12859, EC 2.7.8.33). Catalysed by UDP-GlcNAc:undecaprenyl-phosphate/decaprenyl-phosphate GlcNAc-1-phosphate transferase: wecA (THUN1654_10110).
